MapMan bin: RNA processing > messenger ribonucleoparticle (mRNP) export
Species: Setaria viridis
Database: MapMan bin assignment (PLAZA 5.0)
Identifier: 16.10
Parent bin: RNA processing
Child terms with annotated genes: RNA processing > messenger ribonucleoparticle (mRNP) export > TREX/THO mRNP trafficking complex (24); RNA processing > messenger ribonucleoparticle (mRNP) export > TREX-2 mRNP trafficking complex (8); RNA processing > messenger ribonucleoparticle (mRNP) export > mRNP remodeling (3)

RNA processing > messenger ribonucleoparticle (mRNP) export > TREX/THO mRNP trafficking complex (24):
LOC117860885, LOC117839290, LOC117862147, LOC117841690, LOC117848961, LOC117846493, LOC117843747, Sevir.1G226800, LOC117863904, LOC117855077, LOC117838206, LOC117844832, LOC117857281, LOC117852621, LOC117837821, Sevir.1G153700, LOC117855468, LOC117839355, LOC117853152, LOC117847939, LOC117843767, LOC117838751, LOC117850659, LOC117838407

RNA processing > messenger ribonucleoparticle (mRNP) export > TREX-2 mRNP trafficking complex (8):
- LOC117836407 (SAC3 family protein C)
- LOC117839158 (probable calcium-binding protein CML8)
- LOC117842014 (enhanced ethylene response protein 5)
- LOC117845594 (probable calcium-binding protein CML13)
- LOC117846468 (SAC3 family protein B)
- LOC117849822 (SAC3 family protein A)
- LOC117857711 (protein DELETION OF SUV3 SUPPRESSOR 1(I))
- Sevir.5G378175

RNA processing > messenger ribonucleoparticle (mRNP) export > mRNP remodeling (3):
LOC117838174, LOC117843805, LOC117860145
